Ribosome - Erwinia billingiae
KEGG pathway ebi03010
Organism: Erwinia billingiae (Prokaryotes > Bacteria > Enterobacteria > Erwinia)
Projected from a reference pathway through KEGG orthologs, so not all of it need apply to this organism.
Class: Genetic Information Processing > Translation

[Genes]
* rpsA (EbC_15030): 30S ribosomal protein S1 [K02945]
* rpsB (EbC_08100): 30S ribosomal protein S2 [K02967]
* rpsC (EbC_41240): 30S ribosomal protein S3 [K02982]
* rpsD (EbC_41060): 30S ribosomal protein S4 [K02986]
* rpsE (EbC_41130): 30S ribosomal protein S5 [K02988]
* rpsF (EbC_04640): 30S ribosomal protein S6 [K02990]
* rpsG (EbC_41360): 30S ribosomal protein S7 [K02992]
* rpsH (EbC_41160): 30S ribosomal protein S8 [K02994]
* rpsI (EbC_40510): 30S ribosomal protein S9 [K02996]
* rpsJ (EbC_41310): 30S ribosomal protein S10 [K02946]
* rpsK (EbC_41070): 30S ribosomal protein S11 [K02948]
* rpsL (EbC_41370): 30S ribosomal protein S12 [K02950]
* rpsM (EbC_41080): 30S ribosomal protein S13 [K02952]
* rpsN (EbC_41170): 30S ribosomal protein S14 [K02954]
* rpsO (EbC_39990): 30S ribosomal protein S15 [K02956]
* rpsP (EbC_34720): 30S ribosomal protein S16 [K02959]
* rpsQ (EbC_41210): 30S ribosomal protein S17 [K02961]
* rpsR (EbC_04650): 30S ribosomal protein S18 [K02963]
* rpsS (EbC_41260): 30S ribosomal protein S19 [K02965]
* rpsT (EbC_06720): 30S ribosomal protein S20 [K02968]
* rpsU (EbC_38780): 30S ribosomal protein S21 [K02970]
* rplA (EbC_02560): 50S ribosomal protein L1 [K02863]
* rplB (EbC_41270): 50S ribosomal protein L2 [K02886]
* rplC (EbC_41300): 50S ribosomal protein L3 [K02906]
* rplD (EbC_41290): 50S ribosomal protein L4 [K02926]
* rplE (EbC_41180): 50S ribosomal protein L5 [K02931]
* rplF (EbC_41150): 50S ribosomal protein L6 [K02933]
* rplL (EbC_02580): 50S ribosomal protein L7/L12 [K02935]
* rplI (EbC_04660): 50S ribosomal protein L9 [K02939]
* rplJ (EbC_02570): 50S ribosomal protein L10 [K02864]
* rplK (EbC_02550): 50S ribosomal protein L11 [K02867]
* rplM (EbC_40520): 50S ribosomal subunit protein L13 [K02871]
* rplN (EbC_41200): 50S ribosomal protein L14 [K02874]
* rplO (EbC_41110): 50S ribosomal protein L15 [K02876]
* rplP (EbC_41230): 50S ribosomal protein L16/L10E [K02878]
* rplQ (EbC_41040): 50S ribosomal protein L17 [K02879]
* rplR (EbC_41140): 50S ribosomal protein L18 [K02881]
* rplS (EbC_34690): 50S ribosomal protein L19 [K02884]
* rplT (EbC_18830): 50S ribosomal protein L20 [K02887]
* rplU (EbC_40220): 50S ribosomal protein L21 [K02888]
* rplV (EbC_41250): 50S ribosomal protein L22 [K02890]
* rplW (EbC_41280): 50S ribosomal protein L23 [K02892]
* rplX (EbC_41190): 50S ribosomal protein L24 [K02895]
* rplY (EbC_30190): 50S ribosomal subunit protein L25 [K02897]
* rpmA (EbC_40210): 50S ribosomal protein L27 [K02899]
* rpmB (EbC_00620): 50S ribosomal protein L28 [K02902]
* rpmC (EbC_41220): 50S ribosomal protein L29 [K02904]
* rpmD (EbC_41120): 50S ribosomal protein L30 [K02907]
* rpmE1 (EbC_01600): 50S ribosomal protein L31 [K02909]
* rpmE (EbC_10350): 50S ribosomal protein L31 type B [K02909]
* rpmF (EbC_16510): Ribosomal protein L32 [K02911]
* rpmG (EbC_00630): 50S ribosomal protein L33 [K02913]
* rpmH (EbC_45670): 50S ribosomal protein L34 [K02914]
* rpmI (EbC_18820): 50S ribosomal protein L35 [K02916]
* rpmJ (EbC_10340): 50S ribosomal protein L36 [K02919]
* rpmJ (EbC_41090): 50S ribosomal protein L36 [K02919]
* Small Subunit Ribosomal RNA (ssuRNA-1): ssuRNA; SSU ribosomal RNA [K01977]
* Small Subunit Ribosomal RNA (ssuRNA-7): ssuRNA; SSU ribosomal RNA [K01977]
* Small Subunit Ribosomal RNA (ssuRNA-6): ssuRNA; SSU ribosomal RNA [K01977]
* Small Subunit Ribosomal RNA (ssuRNA-5): ssuRNA; SSU ribosomal RNA [K01977]
* Small Subunit Ribosomal RNA (ssuRNA-2): ssuRNA; SSU ribosomal RNA [K01977]
* Small Subunit Ribosomal RNA (ssuRNA-3): ssuRNA; SSU ribosomal RNA [K01977]
* Small Subunit Ribosomal RNA (ssuRNA-4): ssuRNA; SSU ribosomal RNA [K01977]
* Large Subunit Ribosomal RNA (lsuRNA-5): lsuRNA; LSU ribosomal RNA [K01980]
* Large Subunit Ribosomal RNA (lsuRNA-1): lsuRNA; LSU ribosomal RNA [K01980]
* Large Subunit Ribosomal RNA (lsuRNA-4): lsuRNA; LSU ribosomal RNA [K01980]
* Large Subunit Ribosomal RNA (lsuRNA-3): lsuRNA; LSU ribosomal RNA [K01980]
* Large Subunit Ribosomal RNA (lsuRNA-7): lsuRNA; LSU ribosomal RNA [K01980]
* Large Subunit Ribosomal RNA (lsuRNA-2): lsuRNA; LSU ribosomal RNA [K01980]
* Large Subunit Ribosomal RNA (lsuRNA-6): lsuRNA; LSU ribosomal RNA [K01980]
* 5S_RNA-1: 5S RNA [K01985]
* 5S_RNA-2: 5S RNA [K01985]
* 5S_RNA-3: 5S RNA [K01985]
* 5S_RNA-5: 5S RNA [K01985]
* 5S_RNA-6: 5S RNA [K01985]
* 5S_RNA-7: 5S RNA [K01985]
* 5S_RNA-4: 5S RNA [K01985]
